Organism: Polymorphospora rubra NBRC 101157, genome GCF_018324255.1 (Actinomycetota); 7 of 8 orthologous groups of one pathway present.

- UbiE, Ubiquinone/menaquinone biosynthesis C-methylase UbiE/MenG (COG2226): Prubr_RS00400 (WP_212820491.1, 350 aa), Prubr_RS00965 (WP_212820697.1, 250 aa), Prubr_RS01440 (WP_212820858.1, 268 aa), Prubr_RS04685 (WP_246568310.1, 221 aa), Prubr_RS06245 (WP_212822473.1, 259 aa), Prubr_RS08410 (WP_212823399.1, 222 aa), Prubr_RS09270 (WP_212823861.1, 279 aa), Prubr_RS10715 (WP_212824492.1, 230 aa), Prubr_RS12915 (WP_212825198.1, 235 aa), Prubr_RS13620 (WP_212825441.1, 344 aa), Prubr_RS13640 (WP_212825449.1, 366 aa), Prubr_RS13675 (WP_212825464.1, 231 aa), Prubr_RS13805 (WP_212825506.1, 230 aa), Prubr_RS17880 (WP_212826871.1, 288 aa), Prubr_RS18005 (WP_212826921.1, 197 aa), Prubr_RS18085 (WP_212826951.1, 175 aa), Prubr_RS20315 (WP_212816514.1, 222 aa), Prubr_RS22305 (WP_212816849.1, 252 aa), Prubr_RS22835 (WP_212816939.1, 266 aa), Prubr_RS24215 (WP_212817158.1, 207 aa), Prubr_RS25005 (WP_212817375.1, 255 aa), Prubr_RS26285 (WP_212828546.1, 212 aa), Prubr_RS26305 (WP_212817603.1, 371 aa), Prubr_RS27105 (WP_212817731.1, 357 aa), Prubr_RS27895 (WP_212817864.1, 221 aa), Prubr_RS27900 (WP_212817865.1, 218 aa), Prubr_RS30055 (WP_212818222.1, 271 aa), Prubr_RS30085 (WP_212818228.1, 243 aa), Prubr_RS30530 (WP_246567853.1, 1844 aa), Prubr_RS30725 (WP_212818420.1, 295 aa), Prubr_RS30885 (WP_246567879.1, 233 aa), Prubr_RS31005 (WP_212818512.1, 328 aa), Prubr_RS31180 (WP_212818569.1, 246 aa), Prubr_RS33045 (WP_212819201.1, 263 aa), Prubr_RS33220 (WP_246567986.1, 193 aa)
- CypX, Cytochrome P450 (COG2124; EC 1.14.14.46): Prubr_RS02835 (WP_212821344.1, 441 aa), Prubr_RS17940 (WP_212826894.1, 392 aa), Prubr_RS18095 (WP_246568985.1, 203 aa), Prubr_RS20900 (WP_212828327.1, 404 aa), Prubr_RS21450 (WP_212816699.1, 390 aa), Prubr_RS21935 (WP_246567473.1, 438 aa), Prubr_RS23355 (WP_212817028.1, 377 aa), Prubr_RS25315 (WP_212817431.1, 404 aa), Prubr_RS31225 (WP_246567901.1, 393 aa), Prubr_RS31330 (WP_212818628.1, 391 aa), Prubr_RS35845 (WP_212820117.1, 400 aa), Prubr_RS36915 (WP_246568795.1, 90 aa)
  a C2-C8-saturated long-chain fatty acyl-[ACP] + 2 reduced [flavodoxin] + 3 O2 = 6-carboxyhexanoyl-[ACP] + a fatty aldehyde + 2 oxidized [flavodoxin] + 3 H2O + 3 H(+)
- BioF, 7-keto-8-aminopelargonate synthetase (COG0156; EC 2.3.1.47): Prubr_RS20890 (WP_212816603.1, 377 aa), Prubr_RS25360 (WP_212817439.1, 417 aa), Prubr_RS35025 (WP_212819837.1, 517 aa)
  6-carboxyhexanoyl-[ACP] + L-alanine + H(+) = (8S)-8-amino-7-oxononanoate + holo-[ACP] + CO2
- BioA, Adenosylmethionine-8-amino-7-oxononanoate aminotransferase (COG0161; EC 2.6.1.62): Prubr_RS05370 (WP_212822226.1, 439 aa), Prubr_RS24055 (WP_212817135.1, 424 aa), Prubr_RS29375 (WP_212818127.1, 419 aa)
  (8S)-8-amino-7-oxononanoate + S-adenosyl-L-methionine = S-adenosyl-4-methylsulfanyl-2-oxobutanoate + (7R,8S)-7,8-diammoniononanoate
- BioD, Dethiobiotin synthetase (COG0132; EC 6.3.3.3): Prubr_RS20895 (WP_281425818.1, 242 aa)
  (7R,8S)-7,8-diammoniononanoate + CO2 + ATP = (4R,5S)-dethiobiotin + ADP + phosphate + 3 H(+)
- BioB, Biotin synthase (COG0502; EC 2.8.1.6): Prubr_RS20885 (WP_212816602.1, 331 aa)
  (4R,5S)-dethiobiotin + (sulfur carrier)-SH + 2 reduced [2Fe-2S]-[ferredoxin] + 2 S-adenosyl-L-methionine = (sulfur carrier)-H + biotin + 2 5'-deoxyadenosine + 2 L-methionine + 2 oxidized [2Fe-2S]-[ferredoxin]
- BirA2, Biotin-protein ligase (COG0340; EC 6.3.4.15): Prubr_RS16700 (WP_212826483.1, 291 aa)
  biotin + L-lysyl-[protein] + ATP = N(6)-biotinyl-L-lysyl-[protein] + AMP + diphosphate + H(+)
Not found in this genome: BioW (COG1424)

Pathway or system: Biotin biosynthesis.
